Protein homeostasis > protein quality control > plastidial Hsp70 chaperone system > chaperone (cpHsc70)
Triticum aestivum, MapMan bin assignment (PLAZA 5.0)

Identifier: 19.1.4.1
Parent bin: Protein homeostasis > protein quality control > plastidial Hsp70 chaperone system

Genes assigned to this bin (5):
LOC100415854 LOC123042845 LOC123102745 LOC123117764 LOC123180825
